EMBL GEMs Halomonas huangheensis BJGMM B45: Transport, Inner Membrane (part 2 of 2)
Organism: Halomonas huangheensis BJGMM B45
161 reactions and 113 genes.
The model file names no subsystems; reactions are grouped by the subsystem or pathway that their identifiers have in BiGG, VMH, KEGG or MetaCyc, so a group may be only a fragment of its pathway.

reaction | equation | compartment | EC | gene rule | PMID
Oxalate:Formate antiporter (periplasm) | Formate [cytosol] + Oxalate [periplasm] <-> Oxalate [cytosol] + Formate [periplasm] | several | - | - | -
Phosphatidate transport via ABC system (n-C12:0, periplasm) | ATP [cytosol] + H2O [cytosol] + 1,2-didodecanoyl-sn-glycerol 3-phosphate [cytosol] -> ADP [cytosol] + H+ [cytosol] + Phosphate [cytosol] + 1,2-didodecanoyl-sn-glycerol 3-phosphate [periplasm] | several | - | WP_021818553.1 | -
Phosphatidate transport via ABC system (n-C14:0, periplasm) | ATP [cytosol] + H2O [cytosol] + 1,2-ditetradecanoyl-sn-glycerol 3-phosphate [cytosol] -> ADP [cytosol] + H+ [cytosol] + Phosphate [cytosol] + 1,2-ditetradecanoyl-sn-glycerol 3-phosphate [periplasm] | several | - | WP_021818553.1 | -
Phosphatidate transport via ABC system (n-C14:1, periplasm) | ATP [cytosol] + H2O [cytosol] + 1,2-ditetradec-7-enoyl-sn-glycerol 3-phosphate [cytosol] -> ADP [cytosol] + H+ [cytosol] + Phosphate [cytosol] + 1,2-ditetradec-7-enoyl-sn-glycerol 3-phosphate [periplasm] | several | - | WP_021818553.1 | -
Phosphatidate transport via ABC system (n-C16:0, periplasm) | ATP [cytosol] + H2O [cytosol] + 1,2-dihexadecanoyl-sn-glycerol 3-phosphate [cytosol] -> ADP [cytosol] + H+ [cytosol] + Phosphate [cytosol] + 1,2-dihexadecanoyl-sn-glycerol 3-phosphate [periplasm] | several | - | WP_021818553.1 | -
Phosphatidate transport via ABC system (n-C16:1, periplasm) | ATP [cytosol] + H2O [cytosol] + 1,2-dihexadec-9-enoyl-sn-glycerol 3-phosphate [cytosol] -> ADP [cytosol] + H+ [cytosol] + Phosphate [cytosol] + 1,2-dihexadec-9-enoyl-sn-glycerol 3-phosphate [periplasm] | several | - | WP_021818553.1 | -
Phosphatidate transport via ABC system (n-C18:0, periplasm) | ATP [cytosol] + H2O [cytosol] + 1,2-dioctadecanoyl-sn-glycerol 3-phosphate [cytosol] -> ADP [cytosol] + H+ [cytosol] + Phosphate [cytosol] + 1,2-dioctadecanoyl-sn-glycerol 3-phosphate [periplasm] | several | - | WP_021818553.1 | -
Phosphatidate transport via ABC system (n-C18:1, periplasm) | ATP [cytosol] + H2O [cytosol] + 1,2-dioctadec-11-enoyl-sn-glycerol 3-phosphate [cytosol] -> ADP [cytosol] + H+ [cytosol] + Phosphate [cytosol] + 1,2-dioctadec-11-enoyl-sn-glycerol 3-phosphate [periplasm] | several | - | WP_021818553.1 | -
Phenylacetic acid transport via sodium symport MSF | Sodium [periplasm] + Phenylacetic acid [periplasm] <-> Sodium [cytosol] + Phenylacetic acid [cytosol] | several | - | - | -
Phosphatidylethanolamine transport via ABC system (n-C12:0, periplasm) | ATP [cytosol] + H2O [cytosol] + Phosphatidylethanolamine (didodecanoyl, n-C12:0) [cytosol] -> ADP [cytosol] + H+ [cytosol] + Phosphate [cytosol] + Phosphatidylethanolamine (didodecanoyl, n-C12:0) [periplasm] | several | - | WP_021818553.1 or WP_021820782.1 | -
Phosphatidylethanolamine transport via ABC system (n-C14:0, periplasm) | ATP [cytosol] + H2O [cytosol] + Phosphatidylethanolamine (ditetradecanoyl, n-C14:0) [cytosol] -> ADP [cytosol] + H+ [cytosol] + Phosphate [cytosol] + Phosphatidylethanolamine (ditetradecanoyl, n-C14:0) [periplasm] | several | - | WP_021818553.1 | -
Phosphatidylethanolamine transport via ABC system (n-C14:1, periplasm) | ATP [cytosol] + H2O [cytosol] + Phosphatidylethanolamine (ditetradec-7-enoyl, n-C14:1) [cytosol] -> ADP [cytosol] + H+ [cytosol] + Phosphate [cytosol] + Phosphatidylethanolamine (ditetradec-7-enoyl, n-C14:1) [periplasm] | several | - | WP_021818553.1 | -
Phosphatidylethanolamine transport via ABC system (n-C16:0, periplasm) | ATP [cytosol] + H2O [cytosol] + Phosphatidylethanolamine (dihexadecanoyl, n-C16:0) [cytosol] -> ADP [cytosol] + H+ [cytosol] + Phosphate [cytosol] + Phosphatidylethanolamine (dihexadecanoyl, n-C16:0) [periplasm] | several | - | WP_021818553.1 or WP_021820782.1 | -
Phosphatidylethanolamine transport via ABC system (n-C16:1, periplasm) | ATP [cytosol] + H2O [cytosol] + Phosphatidylethanolamine (dihexadec-9enoyl, n-C16:1) [cytosol] -> ADP [cytosol] + H+ [cytosol] + Phosphate [cytosol] + Phosphatidylethanolamine (dihexadec-9enoyl, n-C16:1) [periplasm] | several | - | WP_021818553.1 or WP_021820782.1 | -
Phosphatidylethanolamine transport via ABC system (n-C18:0, periplasm) | ATP [cytosol] + H2O [cytosol] + Phosphatidylethanolamine (dioctadecanoyl, n-C18:0) [cytosol] -> ADP [cytosol] + H+ [cytosol] + Phosphate [cytosol] + Phosphatidylethanolamine (dioctadecanoyl, n-C18:0) [periplasm] | several | - | WP_021818553.1 or WP_021820782.1 | -
Phosphatidylethanolamine transport via ABC system (n-C18:1, periplasm) | ATP [cytosol] + H2O [cytosol] + Phosphatidylethanolamine (dioctadec-11-enoyl, n-C18:1) [cytosol] -> ADP [cytosol] + H+ [cytosol] + Phosphate [cytosol] + Phosphatidylethanolamine (dioctadec-11-enoyl, n-C18:1) [periplasm] | several | - | WP_021818553.1 or WP_021820782.1 | -
Phosphatidylglycerol transport via ABC system (n-C12:0, periplasm) | ATP [cytosol] + H2O [cytosol] + Phosphatidylglycerol (didodecanoyl, n-C12:0) [cytosol] -> ADP [cytosol] + H+ [cytosol] + Phosphate [cytosol] + Phosphatidylglycerol (didodecanoyl, n-C12:0) [periplasm] | several | - | WP_021818553.1 | -
Phosphatidylglycerol transport via ABC system (n-C14:0, periplasm) | ATP [cytosol] + H2O [cytosol] + Phosphatidylglycerol (ditetradecanoyl, n-C14:0) [cytosol] -> ADP [cytosol] + H+ [cytosol] + Phosphate [cytosol] + Phosphatidylglycerol (ditetradecanoyl, n-C14:0) [periplasm] | several | - | WP_021818553.1 | -
Phosphatidylglycerol transport via ABC system (n-C14:1, periplasm) | ATP [cytosol] + H2O [cytosol] + Phosphatidylglycerol (ditetradec-7-enoyl, n-C14:1) [cytosol] -> ADP [cytosol] + H+ [cytosol] + Phosphate [cytosol] + Phosphatidylglycerol (ditetradec-7-enoyl, n-C14:1) [periplasm] | several | - | WP_021818553.1 | -
Phosphatidylglycerol transport via ABC system (n-C16:0, periplasm) | ATP [cytosol] + H2O [cytosol] + Phosphatidylglycerol (dihexadecanoyl, n-C16:0) [cytosol] -> ADP [cytosol] + H+ [cytosol] + Phosphate [cytosol] + Phosphatidylglycerol (dihexadecanoyl, n-C16:0) [periplasm] | several | - | WP_021818553.1 | -
Phosphatidylglycerol transport via ABC system (n-C16:1, periplasm) | ATP [cytosol] + H2O [cytosol] + Phosphatidylglycerol (dihexadec-9-enoyl, n-C16:1) [cytosol] -> ADP [cytosol] + H+ [cytosol] + Phosphate [cytosol] + Phosphatidylglycerol (dihexadec-9-enoyl, n-C16:1) [periplasm] | several | - | WP_021818553.1 | -
Phosphatidylglycerol transport via ABC system (n-C18:0, periplasm) | ATP [cytosol] + H2O [cytosol] + Phosphatidylglycerol (dioctadecanoyl, n-C18:0) [cytosol] -> ADP [cytosol] + H+ [cytosol] + Phosphate [cytosol] + Phosphatidylglycerol (dioctadecanoyl, n-C18:0) [periplasm] | several | - | WP_021818553.1 | -
Phosphatidylglycerol transport via ABC system (n-C18:1, periplasm) | ATP [cytosol] + H2O [cytosol] + Phosphatidylglycerol (dioctadec-11-enoyl, n-C18:1) [cytosol] -> ADP [cytosol] + H+ [cytosol] + Phosphate [cytosol] + Phosphatidylglycerol (dioctadec-11-enoyl, n-C18:1) [periplasm] | several | - | WP_021818553.1 | -
Phosphatidylglycerophosphate transport via ABC system (n-C12:0, periplasm) | ATP [cytosol] + H2O [cytosol] + Phosphatidylglycerophosphate (didodecanoyl, n-C12:0) [cytosol] -> ADP [cytosol] + H+ [cytosol] + Phosphate [cytosol] + Phosphatidylglycerophosphate (didodecanoyl, n-C12:0) [periplasm] | several | - | WP_021818553.1 or WP_021820782.1 | -
Phosphatidylglycerophosphate transport via ABC system (n-C14:0, periplasm) | ATP [cytosol] + H2O [cytosol] + Phosphatidylglycerophosphate (ditetradecanoyl, n-C14:0) [cytosol] -> ADP [cytosol] + H+ [cytosol] + Phosphate [cytosol] + Phosphatidylglycerophosphate (ditetradecanoyl, n-C14:0) [periplasm] | several | - | WP_021818553.1 | -
Phosphatidylglycerophosphate transport via ABC system (n-C14:1, periplasm) | ATP [cytosol] + H2O [cytosol] + Phosphatidylglycerophosphate (ditetradec-7-enoyl, n-C14:1) [cytosol] -> ADP [cytosol] + H+ [cytosol] + Phosphate [cytosol] + Phosphatidylglycerophosphate (ditetradec-7-enoyl, n-C14:1) [periplasm] | several | - | WP_021818553.1 | -
Phosphatidylglycerophosphate transport via ABC system (n-C16:0, periplasm) | ATP [cytosol] + H2O [cytosol] + Phosphatidylglycerophosphate (dihexadecanoyl, n-C16:0) [cytosol] -> ADP [cytosol] + H+ [cytosol] + Phosphate [cytosol] + Phosphatidylglycerophosphate (dihexadecanoyl, n-C16:0) [periplasm] | several | - | WP_021818553.1 or WP_021820782.1 | -
Phosphatidylglycerophosphate transport via ABC system (n-C16:1, periplasm) | ATP [cytosol] + H2O [cytosol] + Phosphatidylglycerophosphate (dihexadec-9-enoyl, n-C16:1) [cytosol] -> ADP [cytosol] + H+ [cytosol] + Phosphate [cytosol] + Phosphatidylglycerophosphate (dihexadec-9-enoyl, n-C16:1) [periplasm] | several | - | WP_021818553.1 or WP_021820782.1 | -
Phosphatidylglycerophosphate transport via ABC system (n-C18:0, periplasm) | ATP [cytosol] + H2O [cytosol] + Phosphatidylglycerophosphate (dioctadecanoyl, n-C18:0) [cytosol] -> ADP [cytosol] + H+ [cytosol] + Phosphate [cytosol] + Phosphatidylglycerophosphate (dioctadecanoyl, n-C18:0) [periplasm] | several | - | WP_021818553.1 or WP_021820782.1 | -
Phosphatidylglycerophosphate transport via ABC system (n-C18:1, periplasm) | ATP [cytosol] + H2O [cytosol] + Phosphatidylglycerophosphate (dioctadec-11-enoyl, n-C18:1) [cytosol] -> ADP [cytosol] + H+ [cytosol] + Phosphate [cytosol] + Phosphatidylglycerophosphate (dioctadec-11-enoyl, n-C18:1) [periplasm] | several | - | WP_021818553.1 or WP_021820782.1 | -
L-phenylalanine reversible transport via proton symport (periplasm) | H+ [periplasm] + L-Phenylalanine [periplasm] <-> H+ [cytosol] + L-Phenylalanine [cytosol] | several | - | WP_021818127.1 | -
Pantothenate sodium symporter (periplasm) | Sodium [periplasm] + (R)-Pantothenate [periplasm] -> Sodium [cytosol] + (R)-Pantothenate [cytosol] | several | - | WP_021818902.1 or WP_081694723.1 | -
Propanal transport via channel (periplasm) | Propanal [cytosol] <-> Propanal [periplasm] | several | - | - | -
H+/Propionate symporter (periplasm) | H+ [periplasm] + Propionate (n-C3:0) [periplasm] -> H+ [cytosol] + Propionate (n-C3:0) [cytosol] | several | - | WP_021820094.1 | -
Na+/Propionate symporter (periplasm) | Sodium [periplasm] + Propionate (n-C3:0) [periplasm] -> Sodium [cytosol] + Propionate (n-C3:0) [cytosol] | several | - | WP_021818902.1 or WP_021819286.1 or WP_021820094.1 | -
L-proline transport via ABC system (periplasm) | ATP [cytosol] + H2O [cytosol] + L-Proline [periplasm] -> ADP [cytosol] + H+ [cytosol] + Phosphate [cytosol] + L-Proline [cytosol] | several | - | (WP_021818926.1 and WP_021818927.1 and WP_021818928.1) or (WP_021818926.1 and WP_021818928.1 and WP_031207755.1) or (WP_031208018.1 and WP_031208019.1 and WP_031208021.1 and WP_081694675.1) | -
L-proline reversible transport via proton symport (periplasm) | H+ [periplasm] + L-Proline [periplasm] <-> H+ [cytosol] + L-Proline [cytosol] | several | - | WP_021820535.1 | -
L-Prolinylglycine (Pro-Gly) transport via ABC system (periplasm) | ATP [cytosol] + H2O [cytosol] + L-Prolinylglycine [periplasm] -> ADP [cytosol] + H+ [cytosol] + Phosphate [cytosol] + L-Prolinylglycine [cytosol] | several | - | - | -
Na+/Proline-L symporter (periplasm) | Sodium [periplasm] + L-Proline [periplasm] -> Sodium [cytosol] + L-Proline [cytosol] | several | - | WP_021818902.1 or WP_021818950.1 or WP_021819286.1 | -
Putrescine transport via ABC system (periplasm) | ATP [cytosol] + H2O [cytosol] + Putrescine [periplasm] -> ADP [cytosol] + H+ [cytosol] + Phosphate [cytosol] + Putrescine [cytosol] | several | 3.6.3.31 | WP_021818455.1 | -
Putrescine transport in via proton symport | H+ [periplasm] + Putrescine [periplasm] -> H+ [cytosol] + Putrescine [cytosol] | several | - | WP_021818762.1 | -
Pyruvate reversible transport via proton symport (periplasm) | H+ [periplasm] + Pyruvate [periplasm] <-> H+ [cytosol] + Pyruvate [cytosol] | several | - | WP_021820094.1 | -
Pyruvate transport via sodium symport | Sodium [periplasm] + Pyruvate [periplasm] -> Sodium [cytosol] + Pyruvate [cytosol] | several | - | WP_021820094.1 | -
D-ribose transport via ABC system (periplasm) | ATP [cytosol] + H2O [cytosol] + D-Ribose [periplasm] -> ADP [cytosol] + H+ [cytosol] + Phosphate [cytosol] + D-Ribose [cytosol] | several | 3.6.3.17 | WP_021818004.1 | -
Salmochelin S4 transport via ABC system periplasm | ATP [cytosol] + H2O [cytosol] + Salmochelin-S4 [cytosol] -> ADP [cytosol] + H+ [cytosol] + Phosphate [cytosol] + Salmochelin-S4 [periplasm] | several | - | WP_021818553.1 | -
L-serine via sodium symport (periplasm) | Sodium [periplasm] + L-Serine [periplasm] -> Sodium [cytosol] + L-Serine [cytosol] | several | - | WP_021818702.1 | -
Taurine transport via ABC system (periplasm) | ATP [cytosol] + H2O [cytosol] + Taurine [periplasm] -> ADP [cytosol] + H+ [cytosol] + Phosphate [cytosol] + Taurine [cytosol] | several | 3.6.3.36 | - | -
Thiamine transport via ABC system (periplasm) | ATP [cytosol] + H2O [cytosol] + Thiamin [periplasm] -> ADP [cytosol] + H+ [cytosol] + Phosphate [cytosol] + Thiamin [cytosol] | several | - | WP_021820216.1 and WP_021820217.1 and WP_031208521.1 | -
L-tryptophan reversible transport via proton symport (periplasm) | H+ [periplasm] + L-Tryptophan [periplasm] <-> H+ [cytosol] + L-Tryptophan [cytosol] | several | - | WP_021818127.1 | -
L-tyrosine reversible transport via proton symport (periplasm) | H+ [periplasm] + L-Tyrosine [periplasm] <-> H+ [cytosol] + L-Tyrosine [cytosol] | several | - | WP_021818127.1 | -
UHBZ1t LPAREN pp RPAREN | H+ [periplasm] + 4-Hydroxybenzoate [periplasm] <-> 4-Hydroxybenzoate [cytosol] + H+ [cytosol] | several | - | WP_031208602.1 | -
L-valine transport via ABC system (periplasm) | ATP [cytosol] + H2O [cytosol] + L-Valine [periplasm] -> ADP [cytosol] + H+ [cytosol] + Phosphate [cytosol] + L-Valine [cytosol] | several | - | WP_031208018.1 and WP_031208019.1 and WP_031208021.1 and WP_081694675.1 | -
D-xylose transport in via proton symport (periplasm) | H+ [periplasm] + D-Xylose [periplasm] -> H+ [cytosol] + D-Xylose [cytosol] | several | - | WP_021819753.1 | -
L-xylulose transport in via proton symport (periplasm) | H+ [periplasm] + L-Xylulose [periplasm] -> H+ [cytosol] + L-Xylulose [cytosol] | several | - | WP_021819579.1 and WP_021819580.1 and WP_031208227.1 | -
L-arabinose transport via ABC system (periplasm) | ATP [cytosol] + H2O [cytosol] + L-Arabinose [periplasm] -> ADP [cytosol] + L-Arabinose [cytosol] + H+ [cytosol] + Phosphate [cytosol] | several | 3.6.3.17 | (WP_021820520.1 and WP_021821137.1 and WP_051995814.1) or (WP_021821136.1 and WP_021821137.1 and WP_051995814.1) | -
L-arabinose transport via proton antiport (periplasm) | L-Arabinose [cytosol] + H+ [periplasm] -> H+ [cytosol] + L-Arabinose [periplasm] | several | - | WP_021819079.1 or WP_021819682.1 | -
L-arginine transport via ABC system (periplasm) | ATP [cytosol] + H2O [cytosol] + L-Arginine [periplasm] -> ADP [cytosol] + L-Arginine [cytosol] + H+ [cytosol] + Phosphate [cytosol] | several | 3.6.3.21 | (WP_021819445.1 and WP_021819560.1) or (WP_021820056.1 and WP_021820057.1 and WP_021820058.1) or (WP_021817695.1 and WP_021820055.1 and WP_021820057.1 and WP_021820058.1) or (WP_021819564.1 and WP_021820056.1 and WP_021820057.1 and WP_021820058.1) or (WP_021820055.1 and WP_021820056.1 and WP_021820057.1 and WP_021820058.1) or (WP_031208018.1 and WP_031208019.1 and WP_031208021.1 and WP_081694675.1) | -
L-arginine transport out via proton antiport (cytoplasm to periplasm) | L-Arginine [cytosol] + H+ [periplasm] -> H+ [cytosol] + L-Arginine [periplasm] | several | - | WP_031208856.1 | -
L-cysteine export via ABC system (cytoplasm to periplasm) | ATP [cytosol] + L-Cysteine [cytosol] + H2O [cytosol] -> ADP [cytosol] + H+ [cytosol] + Phosphate [cytosol] + L-Cysteine [periplasm] | several | 3.6.3.21 | WP_021817355.1 and WP_031206974.1 | -
L-cysteine uptake via ABC system (periplasm) | ATP [cytosol] + H2O [cytosol] + L-Cysteine [periplasm] -> ADP [cytosol] + L-Cysteine [cytosol] + H+ [cytosol] + Phosphate [cytosol] | several | 3.6.3.21 | WP_021818942.1 and WP_021818943.1 and WP_021818944.1 | -
L-cysteine export via facilitated transport | L-Cysteine [cytosol] -> L-Cysteine [periplasm] | several | - | WP_021818398.1 or WP_021818524.1 or WP_021820565.1 or WP_021820884.1 or WP_081694552.1 | -
D-arabinose transport via ABC system (periplasm) | ATP [cytosol] + H2O [cytosol] + D Arabinose [periplasm] -> ADP [cytosol] + H+ [cytosol] + Phosphate [cytosol] + D Arabinose [cytosol] | several | - | (WP_021817144.1 and WP_021821137.1 and WP_051995814.1) or (WP_021820520.1 and WP_021821137.1 and WP_051995814.1) or (WP_021821136.1 and WP_021821137.1 and WP_051995814.1) | -
D-arabinose transport via proton antiport (periplasm) | H+ [periplasm] + D Arabinose [cytosol] -> H+ [cytosol] + D Arabinose [periplasm] | several | - | WP_021818478.1 or WP_021819079.1 or WP_021819682.1 | -
D-arabinose transport via proton symport (periplasm) | H+ [periplasm] + D Arabinose [periplasm] -> H+ [cytosol] + D Arabinose [cytosol] | several | - | WP_021818218.1 | -
Glutathione export via ABC system (cytoplasm to periplasm) | ATP [cytosol] + Reduced glutathione [cytosol] + H2O [cytosol] -> ADP [cytosol] + H+ [cytosol] + Phosphate [cytosol] + Reduced glutathione [periplasm] | several | - | WP_031207233.1 or (WP_021817355.1 and WP_031206974.1) | -
Reduced glutathione via ABC system (periplasm) | ATP [cytosol] + H2O [cytosol] + Reduced glutathione [periplasm] -> ADP [cytosol] + Reduced glutathione [cytosol] + H+ [cytosol] + Phosphate [cytosol] | several | - | (WP_021817528.1 and WP_021819760.1 and WP_021820607.1 and WP_031208673.1) or (WP_021817528.1 and WP_021820605.1 and WP_021820607.1 and WP_031208673.1) | -
Lactose transport via proton aniport (periplasm) | Lactose [cytosol] + H+ [periplasm] -> H+ [cytosol] + Lactose [periplasm] | several | - | WP_021819079.1 or WP_021819682.1 | -
Lactose transport via proton symport (periplasm) | H+ [periplasm] + Lactose [periplasm] <-> H+ [cytosol] + Lactose [cytosol] | several | - | - | -
L-lysine transport via ABC system (periplasm) | ATP [cytosol] + H2O [cytosol] + L-Lysine [periplasm] -> ADP [cytosol] + H+ [cytosol] + L-Lysine [cytosol] + Phosphate [cytosol] | several | 3.6.3.21 | (WP_021819445.1 and WP_021819560.1) or (WP_021820056.1 and WP_021820057.1 and WP_021820058.1) or (WP_021817695.1 and WP_021820055.1 and WP_021820057.1 and WP_021820058.1) or (WP_021819564.1 and WP_021820056.1 and WP_021820057.1 and WP_021820058.1) or (WP_021820055.1 and WP_021820056.1 and WP_021820057.1 and WP_021820058.1) | -
L-lysine transport out via proton antiport (cytoplasm to periplasm) | L-Lysine [cytosol] + H+ [periplasm] -> H+ [cytosol] + L-Lysine [periplasm] | several | - | WP_021820867.1 or WP_031208856.1 | -
L-threonine efflux transport via proton antiport (periplasm) | L-Threonine [cytosol] + H+ [periplasm] -> H+ [cytosol] + L-Threonine [periplasm] | several | - | WP_021818279.1 | -
L-threonine  via sodium symport (periplasm) | Sodium [periplasm] + L-Threonine [periplasm] -> Sodium [cytosol] + L-Threonine [cytosol] | several | - | WP_021818702.1 | -